Organism: Setaria viridis
Source: PlantRegMap
Method: promoter motif matches that lie in conserved elements or pass the FunTFBS conservation filter

Targets with a functional binding site (FunTFBS) (15):
Sevir.4G247400, Sevir.7G308400, Sevir.9G395600, Sevir.1G244800, Sevir.9G049100, Sevir.4G181000, Sevir.5G364700, Sevir.2G279600, Sevir.9G121600, Sevir.1G307800, Sevir.6G055900, Sevir.7G299800, Sevir.5G214000, Sevir.2G250800, Sevir.8G150400

Targets with a motif in a conserved element (94):
Sevir.1G049200, Sevir.1G078100, Sevir.1G078200, Sevir.1G158300, Sevir.1G162400, Sevir.1G177200, Sevir.1G200400, Sevir.1G213400, Sevir.1G294200, Sevir.1G335300, Sevir.1G378000, Sevir.1G378100, Sevir.1G378200, Sevir.2G040500, Sevir.2G081400, Sevir.2G110000, Sevir.2G137800, Sevir.2G175100, Sevir.2G221400, Sevir.2G255000, Sevir.2G324000, Sevir.2G434300, Sevir.2G447600, Sevir.3G012500, Sevir.3G066100,
Sevir.3G087200, Sevir.3G142000, Sevir.3G166600, Sevir.3G206100, Sevir.3G211600, Sevir.3G236300, Sevir.3G248000, Sevir.3G314900, Sevir.3G385000, Sevir.4G026500, Sevir.4G065100, Sevir.4G129000, Sevir.4G166900, Sevir.4G199000, Sevir.4G232700, Sevir.4G254900, Sevir.5G021000, Sevir.5G040700, Sevir.5G070700, Sevir.5G087500, Sevir.5G103500, Sevir.5G161400, Sevir.5G190600, Sevir.5G228100, Sevir.5G294100,
Sevir.5G341900, Sevir.5G342700, Sevir.5G350300, Sevir.5G371200, Sevir.5G382800, Sevir.5G410100, Sevir.5G471800, Sevir.5G474300, Sevir.6G085200, Sevir.6G213300, Sevir.7G004300, Sevir.7G013700, Sevir.7G052500, Sevir.7G069400, Sevir.7G155800, Sevir.7G184600, Sevir.7G286600, Sevir.7G302000, Sevir.7G314600, Sevir.7G327800, Sevir.8G088100, Sevir.8G132900, Sevir.8G144500, Sevir.8G150800, Sevir.8G237100,
Sevir.9G001200, Sevir.9G035900, Sevir.9G074300, Sevir.9G133700, Sevir.9G151200, Sevir.9G211600, Sevir.9G222400, Sevir.9G243600, Sevir.9G289600, Sevir.9G315400, Sevir.9G330500, Sevir.9G334700, Sevir.9G439100, Sevir.9G439200, Sevir.9G483000, Sevir.9G492400, Sevir.9G493600, Sevir.9G537100, Sevir.9G564600

Regulon: Sevir.1G335300 targets
